Organism: Laribacter hongkongensis HLHK9. Proteins placed by automatic annotation (unreviewed entries).

Sub-pathway: prephenate from chorismate
Step 1 of 1: chorismate mutase (EC 5.4.99.5); prephenate dehydratase (EC 4.2.1.51). Genes: pheA (LHK_01840, C1D8N4)
  chorismate = prephenate [RHEA:13897]
  prephenate + H(+) = 3-phenylpyruvate + CO2 + H2O [RHEA:21648]

Pathway: prephenate biosynthesis (metabolic intermediate biosynthesis) in Laribacter hongkongensis HLHK9.
